A KEGG organism pathway
Organism: Streptomyces cynarae (Prokaryotes > Bacteria > Actinomycetota > Streptomyces)
Derived from the reference map by orthology, which does not show that the pathway is active here.

Interactions and regulation (reference wiring, genes placed by orthology)
* Key: -> activation, -| inhibition, => induced expression, =| repressed expression, --- binding, -+- dissociation, ..> indirect effect, -/- lost interaction, ... state change.
* Orthophosphate is linked to the complex of pstB + pstA + pstC + pstS/N8I84_13370 [pstS] (relation type not given)
* Teichoic acid is linked to the complex of N8I84_16450 [tagH]/N8I84_34240 [tagH] + N8I84_16445 [tagG]/N8I84_34235 [tagG] (relation type not given)
* Alkanesulfonate is linked to the complex of N8I84_06365 [ssuB] group (N8I84_06365 [ssuB], N8I84_14415 [ssuB], N8I84_23460 [ssuB], N8I84_29655 [ssuB], N8I84_30725 [ssuB], N8I84_35155 [ssuB]) + N8I84_06360 [ssuC] group (N8I84_06360 [ssuC], N8I84_14410 [ssuC], N8I84_23465 [ssuC], N8I84_29660 [ssuC], N8I84_30720 [ssuC], N8I84_35160 [ssuC]) + N8I84_06355 [ssuA] group (N8I84_06355 [ssuA], N8I84_14405 [ssuA], N8I84_23470 [ssuA], N8I84_29665 [ssuA], N8I84_30730 [ssuA], N8I84_35150 [ssuA]) (relation type not given)
* Oleandomycin is linked to the complex of N8I84_12455 [oleC4] + N8I84_12460 [oleC5] (relation type not given)
* Spermidine/Putrescine is linked to the complex of N8I84_28610 [potA] + N8I84_28615 [potB] + N8I84_28620 [potC] + N8I84_28605 [potD] (relation type not given)
* Thiamine is linked to the complex of N8I84_28515 [thiQ] + N8I84_28510 [thiP] + N8I84_28505 [thiB] (relation type not given)
* Molybdate is linked to the complex of N8I84_30010 [modC] + modB + modA (relation type not given)
* L-Glutamate is linked to the complex of N8I84_29315 [gluA] + N8I84_29300 [gluD] + N8I84_29305 [gluC] + N8I84_29310 [gluB] (relation type not given)
* Maltose/Maltodextrin is linked to ugpC (relation type not given)
* Betaine/Choline/L-Proline is linked to the complex of N8I84_06785 [proV]/N8I84_08850 [proV]/N8I84_24555 [proV] + N8I84_08845 [proW]/N8I84_06780 [proW] + N8I84_06775 [proX]/N8I84_24565 [proX] (relation type not given)
* Betaine/Choline/L-Proline is linked to the complex of N8I84_04740 [opuA]/N8I84_30480 [opuA] + N8I84_04765 [opuBD] group (N8I84_04765 [opuBD], N8I84_04770 [opuBD], N8I84_30485 [opuBD], N8I84_30490 [opuBD]) + N8I84_04760 [opuC]/N8I84_30495 [opuC] (relation type not given)
* Galactose oligosaccharide/Cyclomaltodextrin/Maltodextrin is linked to the complex of ugpC + N8I84_12300 [ganQ] + N8I84_12305 [ganP] + N8I84_12310 [cycB] (relation type not given)
* L-Valine/L-Leucine/L-Isoleucine is linked to the complex of N8I84_11180 [livF] + N8I84_11175 [livG] + N8I84_11170 [livM] + N8I84_11165 [livH] + N8I84_11160 [livK]/N8I84_18490 [livK] (relation type not given)
* Melibiose/Raffinose/Isomaltotriose is linked to the complex of ugpC + N8I84_02615 [msmG] group (N8I84_02615 [msmG], N8I84_04320 [msmG], N8I84_12375 [msmG], N8I84_16280 [msmG]) + N8I84_01825 [msmF] group (N8I84_01825 [msmF], N8I84_02620 [msmF], N8I84_04325 [msmF], N8I84_12370 [msmF], N8I84_16275 [msmF]) + N8I84_02625 [msmE] group (N8I84_02625 [msmE], N8I84_04330 [msmE], N8I84_12365 [msmE], N8I84_16270 [msmE]) (relation type not given)
* Mannitol/D-Sorbitol is linked to the complex of ugpC + N8I84_10560 [smoG] + N8I84_10555 [smoF] + N8I84_10550 [smoE] (relation type not given)
* D-Methionine is linked to the complex of N8I84_08525 [metN] + N8I84_08520 [metI] + N8I84_08515 [metQ] (relation type not given)
* Sucrose/Maltose/alpha,alpha-Trehalose is linked to the complex of N8I84_01820 [aglE] group (N8I84_01820 [aglE], N8I84_02725 [aglE], N8I84_10765 [aglE], N8I84_16365 [aglE]) + ugpC + N8I84_02715 [aglG]/N8I84_10755 [aglG]/N8I84_16375 [aglG] + N8I84_02720 [aglF]/N8I84_10760 [aglF]/N8I84_16370 [aglF] (relation type not given)
* Digalacturonate is linked to the complex of N8I84_37710 [aguG] + N8I84_37705 [aguF] + N8I84_37700 [aguE] (relation type not given)
* Aldotetraouronic acid is linked to the complex of N8I84_28675 [lplC]/N8I84_34660 [lplC] + N8I84_28670 [lplB]/N8I84_34665 [lplB] + N8I84_28665 [lplA]/N8I84_34670 [lplA] (relation type not given)
* Oligopeptide is linked to the complex of N8I84_25765 [oppF]/N8I84_25815 [oppF] + N8I84_25760 [oppD]/N8I84_25810 [oppD] + N8I84_25755 [oppC]/N8I84_25805 [oppC] + N8I84_25750 [oppB]/N8I84_25800 [oppB] + N8I84_25745 [oppA]/N8I84_25795 [oppA] (relation type not given)
* alpha,alpha-Trehalose/Maltose is linked to the complex of N8I84_16250 [thuG] + N8I84_16245 [thuF] + N8I84_01845 [thuE]/N8I84_10775 [thuE]/N8I84_16240 [thuE] (relation type not given)
* N-Acetyl-D-glucosamine is linked to the complex of N8I84_30225 [ngcG] + N8I84_30220 [ngcF] + ngcE (relation type not given)
* Cellobiose is linked to the complex of ugpC + N8I84_15455 [cebG]/N8I84_33740 [cebG] + N8I84_33745 [cebF] + N8I84_15445 [cebE]/N8I84_33750 [cebE] (relation type not given)
* Chitobiose is linked to the complex of N8I84_38770 [chiG] + N8I84_38775 [chiF] + N8I84_38780 [chiE] (relation type not given)
* alpha-1,5-L-Arabinobiose/alpha-1,5-L-Arabinotriose/alpha-1,5-L-Arabinotetraose is linked to ugpC (relation type not given)
* Chitobiose is linked to the complex of N8I84_26435 [dasC] + N8I84_26430 [dasB] + N8I84_26425 [dasA] + ugpC (relation type not given)
* Phospholipid is linked to the complex of N8I84_31420 [mlaF] + N8I84_31410 [mlaE]/N8I84_31415 [mlaE] + N8I84_31380 [mlaD] group (N8I84_31380 [mlaD], N8I84_31385 [mlaD], N8I84_31390 [mlaD], N8I84_31395 [mlaD], N8I84_31400 [mlaD], N8I84_31405 [mlaD]) (relation type not given)
* Coelichelin/Fe-enterobactin is linked to the complex of N8I84_15330 [desE] + N8I84_09925 [fepD] + N8I84_09915 [fepC] + N8I84_09920 [fepG] (relation type not given)
* D-Glucose/D-Mannose is linked to the complex of ugpC + N8I84_01830 [gtsC] (relation type not given)
* Adenosine/Inosine/Uridine is linked to the complex of N8I84_24825 [bmpA] + N8I84_24840 [nupC] + N8I84_24830 [nupA] + N8I84_24835 [nupB] (relation type not given)
* Zinc cation is linked to the complex of N8I84_13675 [znuC] + N8I84_13680 [znuB] + N8I84_13670 [znuA] (relation type not given)
* D-Xylose is linked to the complex of N8I84_30240 [xylG]/N8I84_33305 [xylG]/N8I84_38050 [xylG] + N8I84_30245 [xylH]/N8I84_33310 [xylH] + N8I84_21745 [xylF]/N8I84_30235 [xylF]/N8I84_33300 [xylF] (relation type not given)
* AI-2/D-Ribose/D-Xylose is linked to the complex of N8I84_15120 [rbsA] group (N8I84_15120 [rbsA], N8I84_32735 [rbsA], N8I84_33445 [rbsA], N8I84_34595 [rbsA]) + N8I84_32740 [rbsC]/N8I84_33440 [rbsC]/N8I84_34600 [rbsC] + N8I84_05720 [rbsB] group (N8I84_05720 [rbsB], N8I84_15125 [rbsB], N8I84_32745 [rbsB], N8I84_33435 [rbsB], N8I84_34590 [rbsB], N8I84_36920 [rbsB], N8I84_38935 [rbsB]) (relation type not given)
* D-Galactofuranose is linked to the complex of N8I84_13310 [ytfQ] + N8I84_13305 [ytfR] + yjfF/N8I84_13300 [ytfT] (relation type not given)
* Cobalt ion is linked to the complex of cbiQ + N8I84_17460 [cbiM] + N8I84_17470 [cbiO] (relation type not given)
* Nickel is linked to the complex of cbiQ + N8I84_17460 [cbiM] + N8I84_17470 [cbiO] (relation type not given)
* D-Fructose is linked to the complex of N8I84_18085 [frcA] + N8I84_18080 [frcC]/N8I84_38040 [frcC] + N8I84_18075 [frcB]/N8I84_38045 [frcB] (relation type not given)
* D-Rhamnose is linked to the complex of N8I84_04705 [rhaT] + N8I84_04695 [rhaQ] + N8I84_04700 [rhaP] + rhaS (relation type not given)

Genes
* N8I84_06355: ABC transporter substrate-binding protein [K15553]
* N8I84_14405: ABC transporter substrate-binding protein [K15553]
* N8I84_23470: ABC transporter substrate-binding protein [K15553]
* N8I84_29665: ABC transporter substrate-binding protein [K15553]
* N8I84_30730: ABC transporter substrate-binding protein [K15553]
* N8I84_35150: ABC transporter substrate-binding protein [K15553]
* N8I84_06360: ABC transporter permease [K15554]
* N8I84_14410: ABC transporter permease [K15554]
* N8I84_23465: ABC transporter permease [K15554]
* N8I84_29660: ABC transporter permease [K15554]
* N8I84_30720: ABC transporter permease [K15554]
* N8I84_35160: ABC transporter permease [K15554]
* N8I84_06365: ABC transporter ATP-binding protein [K15555; EC 7.6.2.14]
* N8I84_14415: ABC transporter ATP-binding protein [K15555; EC 7.6.2.14]
* N8I84_23460: ABC transporter ATP-binding protein [K15555; EC 7.6.2.14]
* N8I84_29655: ABC transporter ATP-binding protein [K15555; EC 7.6.2.14]
* N8I84_30725: ABC transporter ATP-binding protein [K15555; EC 7.6.2.14]
* N8I84_35155: ABC transporter ATP-binding protein [K15555; EC 7.6.2.14]
* modA (N8I84_30020): molybdate ABC transporter substrate-binding protein [K02020]
* modB (N8I84_30015): molybdate ABC transporter permease subunit [K02018]
* N8I84_30010: ABC transporter ATP-binding protein [K02017; EC 7.3.2.5]
* N8I84_28505: thiamine ABC transporter substrate-binding protein [K02064]
* N8I84_28510: iron ABC transporter permease [K02063]
* N8I84_28515: ABC transporter ATP-binding protein [K02062; EC 7.6.2.15]
* N8I84_28605: spermidine/putrescine ABC transporter substrate-binding protein [K11069]
* N8I84_28620: ABC transporter permease [K11070]
* N8I84_28615: ABC transporter permease [K11071]
* N8I84_28610: ABC transporter ATP-binding protein [K11072; EC 7.6.2.11]
* N8I84_06775: ABC transporter substrate-binding protein [K02002]
* N8I84_08845: ABC transporter permease/substrate binding protein [K02001]
* N8I84_24565: ABC transporter substrate-binding protein [K02002]
* N8I84_06780: ABC transporter permease subunit [K02001]
* N8I84_06785: glycine betaine/L-proline ABC transporter ATP-binding protein [K02000; EC 7.6.2.9]
* N8I84_08850: betaine/proline/choline family ABC transporter ATP-binding protein [K02000; EC 7.6.2.9]
* N8I84_24555: glycine betaine/L-proline ABC transporter ATP-binding protein [K02000; EC 7.6.2.9]
* N8I84_04760: ABC transporter substrate-binding protein [K05845]
* N8I84_30495: ABC transporter substrate-binding protein [K05845]
* N8I84_04765: ABC transporter permease [K05846]
* N8I84_04770: ABC transporter permease [K05846]
* N8I84_30485: ABC transporter permease subunit [K05846]
* N8I84_30490: ABC transporter permease [K05846]
* N8I84_04740: ATP-binding cassette domain-containing protein [K05847; EC 7.6.2.9]
* N8I84_30480: ABC transporter ATP-binding protein [K05847; EC 7.6.2.9]
* ugpC (N8I84_19070): sn-glycerol-3-phosphate ABC transporter ATP-binding protein UgpC [K10112; EC 7.5.2.-]
* N8I84_12310: extracellular solute-binding protein [K15770]
* N8I84_12305: sugar ABC transporter permease [K15771]
* N8I84_12300: ABC transporter permease subunit [K15772]
* N8I84_02625: extracellular solute-binding protein [K10117]
* N8I84_04330: extracellular solute-binding protein [K10117]
* N8I84_12365: extracellular solute-binding protein [K10117]
* N8I84_16270: extracellular solute-binding protein [K10117]
* N8I84_01825: sugar ABC transporter permease [K10118]
* N8I84_02620: sugar ABC transporter permease [K10118]
* N8I84_04325: sugar ABC transporter permease [K10118]
* N8I84_12370: sugar ABC transporter permease [K10118]
* N8I84_16275: sugar ABC transporter permease [K10118]
* N8I84_02615: carbohydrate ABC transporter permease [K10119]
* N8I84_04320: carbohydrate ABC transporter permease [K10119]
* N8I84_12375: carbohydrate ABC transporter permease [K10119]
* N8I84_16280: carbohydrate ABC transporter permease [K10119]
* N8I84_10550: sugar ABC transporter substrate-binding protein [K10227]
* N8I84_10555: sugar ABC transporter permease [K10228]
* N8I84_10560: carbohydrate ABC transporter permease [K10229]
* N8I84_01820: extracellular solute-binding protein [K10232]
* N8I84_02725: ABC transporter substrate-binding protein [K10232]
* N8I84_10765: ABC transporter substrate-binding protein [K10232]
* N8I84_16365: extracellular solute-binding protein [K10232]
* N8I84_02720: sugar ABC transporter permease [K10233]
* N8I84_10760: ABC transporter permease subunit [K10233]
* N8I84_16370: sugar ABC transporter permease [K10233]
* N8I84_02715: carbohydrate ABC transporter permease [K10234]
* N8I84_10755: carbohydrate ABC transporter permease [K10234]
* N8I84_16375: carbohydrate ABC transporter permease [K10234]
* N8I84_37700: extracellular solute-binding protein [K17241]
* N8I84_37705: sugar ABC transporter permease [K17242]
* N8I84_37710: carbohydrate ABC transporter permease [K17243]
* N8I84_28665: extracellular solute-binding protein [K17318]
* N8I84_34670: Tat pathway signal sequence domain protein [K17318]
* N8I84_28670: ABC transporter permease subunit [K17319]
* N8I84_34665: ABC transporter permease subunit [K17319]
* N8I84_28675: carbohydrate ABC transporter permease [K17320]
* N8I84_34660: carbohydrate ABC transporter permease [K17320]
* N8I84_01845: extracellular solute-binding protein [K10236]
* N8I84_10775: ABC transporter substrate-binding protein [K10236]
* N8I84_16240: ABC transporter substrate-binding protein [K10236]
* N8I84_16245: sugar ABC transporter permease [K10237]
* N8I84_16250: carbohydrate ABC transporter permease [K10238]
* ngcE (N8I84_30215): N-acetylglucosamine/diacetylchitobiose ABC transporter substrate-binding protein [K10200]
* N8I84_30220: sugar ABC transporter permease [K10201]
* N8I84_30225: carbohydrate ABC transporter permease [K10202]
* N8I84_15445: ABC transporter substrate-binding protein [K10240]
* N8I84_33750: extracellular solute-binding protein [K10240]
* N8I84_33745: sugar ABC transporter permease [K10241]
* N8I84_15455: carbohydrate ABC transporter permease [K10242]
* N8I84_33740: carbohydrate ABC transporter permease [K10242]
* N8I84_26425: extracellular solute-binding protein [K17329]
* N8I84_26430: sugar ABC transporter permease [K17330]
* N8I84_26435: carbohydrate ABC transporter permease [K17331]
* N8I84_38780: sugar ABC transporter substrate-binding protein [K17244]
* N8I84_38775: sugar ABC transporter permease [K17245]
* N8I84_38770: carbohydrate ABC transporter permease [K17246]
* chvE (N8I84_13340): sugar ABC transporter substrate-binding protein [K10546]
* chvE (N8I84_26795): sugar ABC transporter substrate-binding protein [K10546]
* gguB (N8I84_13350): sugar ABC transporter permease [K10547]
* gguA (N8I84_13345): sugar ABC transporter ATP-binding protein [K10548; EC 7.5.2.-]
* N8I84_31380: MCE family protein [K02067]
* N8I84_31385: MCE family protein [K02067]
* N8I84_31390: MCE family protein [K02067]
* N8I84_31395: MCE family protein [K02067]
* N8I84_31400: MCE family protein [K02067]
* N8I84_31405: MCE family protein [K02067]
* N8I84_31410: ABC transporter permease [K02066]
* N8I84_31415: ABC transporter permease [K02066]
* N8I84_31420: ABC transporter ATP-binding protein [K02065]
* N8I84_24825: BMP family ABC transporter substrate-binding protein [K07335]
* N8I84_24835: ABC transporter permease [K23535]
* N8I84_24840: ABC transporter permease [K23536]
* N8I84_24830: ABC transporter ATP-binding protein [K23537]
* N8I84_01830: carbohydrate ABC transporter permease [K17317]
* N8I84_05720: sugar ABC transporter substrate-binding protein [K10439]
* N8I84_15125: substrate-binding domain-containing protein [K10439]
* N8I84_32745: substrate-binding domain-containing protein [K10439]
* N8I84_33435: substrate-binding domain-containing protein [K10439]
* N8I84_34590: substrate-binding domain-containing protein [K10439]
* N8I84_36920: sugar ABC transporter substrate-binding protein [K10439]
* N8I84_38935: sugar ABC transporter substrate-binding protein [K10439]
* N8I84_32740: ABC transporter permease [K10440]
* N8I84_33440: ABC transporter permease [K10440]
* N8I84_34600: ABC transporter permease [K10440]
* N8I84_15120: sugar ABC transporter ATP-binding protein [K10441; EC 7.5.2.7]
* N8I84_32735: sugar ABC transporter ATP-binding protein [K10441; EC 7.5.2.7]
* N8I84_33445: sugar ABC transporter ATP-binding protein [K10441; EC 7.5.2.7]
* N8I84_34595: sugar ABC transporter ATP-binding protein [K10441; EC 7.5.2.7]
* rbsD (N8I84_15135): D-ribose pyranase [K06726; EC 5.4.99.62]
* N8I84_13310: ABC transporter substrate-binding protein [K23508]
* yjfF (N8I84_13295): sugar ABC transporter permease YjfF [K23509]
* N8I84_13300: ABC transporter permease [K23509]
* N8I84_13305: sugar ABC transporter ATP-binding protein [K10820; EC 7.5.2.9]
* N8I84_21745: substrate-binding domain-containing protein [K10543]
* N8I84_30235: sugar ABC transporter substrate-binding protein [K10543]
* N8I84_33300: substrate-binding domain-containing protein [K10543]
* N8I84_30245: sugar ABC transporter permease [K10544]
* N8I84_33310: sugar ABC transporter permease [K10544]
* N8I84_30240: ATP-binding cassette domain-containing protein [K10545; EC 7.5.2.10]
* N8I84_33305: ATP-binding cassette domain-containing protein [K10545; EC 7.5.2.10]
* N8I84_38050: ATP-binding cassette domain-containing protein [K10545; EC 7.5.2.10]
* N8I84_18075: substrate-binding domain-containing protein [K10552]
* N8I84_38045: substrate-binding domain-containing protein [K10552]
* N8I84_18080: ABC transporter permease [K10553]
* N8I84_38040: ABC transporter permease [K10553]
* N8I84_18085: ATP-binding cassette domain-containing protein [K10554]
* rhaS (N8I84_04690): rhamnose ABC transporter substrate-binding protein [K10559]
* N8I84_04700: ABC transporter permease [K10560]
* N8I84_04695: ABC transporter permease [K10561]
* N8I84_04705: sugar ABC transporter ATP-binding protein [K10562; EC 7.5.2.-]
* N8I84_13370: substrate-binding domain-containing protein [K02040]
* pstS (N8I84_19455): phosphate ABC transporter substrate-binding protein PstS [K02040]
* pstC (N8I84_19460): phosphate ABC transporter permease subunit PstC [K02037]
* pstA (N8I84_19465): phosphate ABC transporter permease PstA [K02038]
* pstB (N8I84_19470): phosphate ABC transporter ATP-binding protein PstB [K02036; EC 7.3.2.1]
* N8I84_29310: glutamate ABC transporter substrate-binding protein [K10005]
* N8I84_29305: amino acid ABC transporter permease [K10006]
* N8I84_29300: amino acid ABC transporter permease [K10007]
* N8I84_29315: amino acid ABC transporter ATP-binding protein [K10008; EC 7.4.2.1]
* N8I84_11160: branched-chain amino acid ABC transporter substrate-binding protein [K01999]
* N8I84_18490: ABC transporter substrate-binding protein [K01999]
* N8I84_11165: branched-chain amino acid ABC transporter permease [K01997]
* N8I84_11170: branched-chain amino acid ABC transporter permease [K01998]
* N8I84_11175: ABC transporter ATP-binding protein [K01995]
* N8I84_11180: ABC transporter ATP-binding protein [K01996]
* N8I84_08515: MetQ/NlpA family ABC transporter substrate-binding protein [K02073]
* N8I84_08520: ABC transporter permease [K02072]
* N8I84_08525: ATP-binding cassette domain-containing protein [K02071]
* N8I84_25745: ABC transporter substrate-binding protein [K15580]
* N8I84_25795: ABC transporter substrate-binding protein [K15580]
* N8I84_25750: ABC transporter permease [K15581]
* N8I84_25800: ABC transporter permease [K15581]
* N8I84_25755: ABC transporter permease [K15582]
* N8I84_25805: ABC transporter permease [K15582]
* N8I84_25760: ABC transporter ATP-binding protein [K15583]
* N8I84_25810: ABC transporter ATP-binding protein [K15583]
* N8I84_25765: dipeptide ABC transporter ATP-binding protein [K10823]
* N8I84_25815: dipeptide ABC transporter ATP-binding protein [K10823]
* N8I84_15330: ABC transporter substrate-binding protein [K25287]
* N8I84_09925: iron chelate uptake ABC transporter family permease subunit [K23186]
* N8I84_09920: iron chelate uptake ABC transporter family permease subunit [K23187]
* N8I84_09915: ABC transporter ATP-binding protein [K23188; EC 7.2.2.17, 7.2.2.-]
* N8I84_13670: metal ABC transporter substrate-binding protein [K09815]
* N8I84_13680: metal ABC transporter permease [K09816]
* N8I84_13675: metal ABC transporter ATP-binding protein [K09817; EC 7.2.2.20]
* N8I84_17460: energy-coupling factor ABC transporter permease [K02007]
* cbiQ (N8I84_17465): cobalt ECF transporter T component CbiQ [K02008]
* N8I84_17470: energy-coupling factor ABC transporter ATP-binding protein [K02006]
* N8I84_16445: ABC transporter permease [K09692]
* N8I84_34235: ABC transporter permease [K09692]
* N8I84_16450: ABC transporter ATP-binding protein [K09693; EC 7.5.2.4]
* N8I84_34240: ABC transporter ATP-binding protein [K09693; EC 7.5.2.4]
* N8I84_12460: ABC transporter permease [K18233]
* N8I84_12455: ATP-binding cassette domain-containing protein [K18232]
* ftsX (N8I84_16325): permease-like cell division protein FtsX [K09811]
* ftsE (N8I84_16330): cell division ATP-binding protein FtsE [K09812]
* N8I84_13495: ABC transporter ATP-binding protein/permease [K18887]
* N8I84_13500: ABC transporter ATP-binding protein/permease [K18888]
* cydD (N8I84_20530): thiol reductant ABC exporter subunit CydD [K16014]
* N8I84_03560: ATP-binding cassette domain-containing protein [K18230]

The pathway described above: ABC transporters - Streptomyces cynarae
KEGG pathway scyn02010
Class: Environmental Information Processing > Membrane transport

The ATP-binding cassette (ABC) transporters form one of the largest known protein families, and are widespread in bacteria, archaea, and eukaryotes. They couple ATP hydrolysis to active transport of a wide variety of substrates such as ions, sugars, lipids, sterols, peptides, proteins, and drugs. The structure of a prokaryotic ABC transporter usually consists of three components; typically two integral membrane proteins each having six transmembrane segments, two peripheral proteins that bind and hydrolyze ATP, and a periplasmic (or lipoprotein) substrate-binding protein. Many of the genes for the three components form operons as in fact observed in many bacterial and archaeal genomes. On the other hand, in a typical eukaryotic ABC transporter, the membrane spanning protein and the ATP-binding protein are fused, forming a multi-domain protein with the membrane-spanning domain (MSD) and the nucleotide-binding domain (NBD).
